Organism: Gallaecimonas xiamenensis 3-C-1. Proteins placed by automatic annotation (unreviewed entries).

Other members. Genes: B3C1_01915 (K2JQD5)

Pathway: D-tagatose 6-phosphate degradation (carbohydrate metabolism) in Gallaecimonas xiamenensis 3-C-1.
